coenzyme A biosynthesis I (prokaryotic)

Organism: Zea mays CML247
Source: MaizeGDB_E2P2_CML247 E2P2 pathway table (computationally predicted pathway/genome database)

Reactions in order:
1. (R)-4'-phosphopantothenate + L-cysteine + CTP => (R)-4'-phosphopantothenoyl-L-cysteine + diphosphate + CMP + H+ (EC 6.3.2.5; P-PANTOCYSLIG-RXN)
   enzyme: phosphopantothenate--cysteine ligase (CTP), encoded by Zm00023ab188160, Zm00023ab426720
2. H+ + (R)-4'-phosphopantothenoyl-L-cysteine => 4'-phosphopantetheine + CO2 (EC 4.1.1.36; P-PANTOCYSDECARB-RXN)
   enzyme: phosphopantothenoylcysteine decarboxylase, encoded by Zm00023ab006120, Zm00023ab123880
3. H+ + 4'-phosphopantetheine + ATP => 3'-dephospho-CoA + diphosphate (EC 2.7.7.3; PANTEPADENYLYLTRAN-RXN)
   enzyme: pantetheine-phosphate adenylyltransferase, encoded by Zm00023ab237950, Zm00023ab310080
4. 3'-dephospho-CoA + ATP => coenzyme A + ADP + H+ (EC 2.7.1.24; DEPHOSPHOCOAKIN-RXN)
   enzyme: dephospho-CoA kinase, encoded by Zm00023ab042680, Zm00023ab351430

Genes (8): Zm00023ab188160, Zm00023ab426720, Zm00023ab006120, Zm00023ab123880, Zm00023ab237950, Zm00023ab310080, Zm00023ab042680, Zm00023ab351430

Identifier: COA-PWY
Synonyms: CoA biosynthesis
Pathway class: Coenzyme A Biosynthesis
Linked pathways: (R)-4'-phosphopantothenate -> phosphopantothenate biosynthesis I; 3'-dephospho-CoA -> citrate lyase activation
Evidence in the reference record: experimental

Summary (from the reference record of this pathway):
General background: Coenzyme A (CoA) is a cofactor of ubiquitous occurrence in plants, bacteria and animals needed in a large number of enzymatic reactions central to intermediary metabolism, including the oxidation of fatty acids, carbohydrates, and amino acids. Coenzyme A is the common acyl carrier in prokaryotic and eukaryotic cells required for a multitude of reactions for both biosynthetic and degradative pathways amongst others forming derivatives that are key intermediates in energy metabolism [PMID 16415216]. The biosynthesis of CoA is of equal importance with regard to its recognition as a target for antibacterial drug discovery and to the association of human neurodegenerative disorder with mutations in pantothenate kinase [PMID 15893380]. About the pathway: The biosynthesis of CoA is carried out from pantothenate in five enzymatic steps. All of the enzymes involved have been recently identified in Arabidopsis thaliana and the metabolic sequence confirmed in vitro by combining the recombinant enzymes [PMID 12860978]. Pantothenate kinase, the enzyme catalyzing the first step, phosphorylates 4'-phosphopantothenate to 4'-phosphopantothenate followed by the addition of cysteine resulting in the formation of (R)-4'-phospho-N-pantothenoylcysteine (PPC). PPC is decarboxylated in the next reaction to 4'-phosphopantetheine and then in two successive reactions converted to CoA by the enzymatic action of 4'-phosphopantetheine adenylyltransferase and dephospho-CoA kinase [PMID 12860978] [PMID 12614618]. The reactions in the biosynthetic route towards CoA parallel the reaction sequence obtained in bacteria but differ regarding the functionality of the involved enzymes. In plants every step is catalyzed by single monofunctional enzymes, whereas in bacteria and mammals bifunctional enzymes are employed [PMID 16415216].
